# beta-Lactam resistance - Chryseoglobus sp. 28M-23
KEGG pathway chre01501
Organism: Chryseoglobus sp. 28M-23 (Prokaryotes > Bacteria > Actinomycetota > Microcella)
Derived from the reference map by orthology, which does not show that the pathway is active here.
Only part of this genome's gene assignments is listed here.
Class: Human Diseases > Drug resistance: antimicrobial

The beta-lactam antibiotics are the most widely used group of antibiotics, which exert their effect by interfering with the structural crosslinking of peptidoglycans in bacterial cell walls. Over the past decades, a rapid increase in the number of beta-lactam-resistant clinical isolates is observed. Bacterial resistance to beta-lactam antibiotics can be achieved by any of the following strategies: producing inactivating enzymes called beta-lactamases, altering the beta-lactam targets of penicillin-binding proteins (PBPs), reducing transport of beta-lactams into the periplasmic space via changes in porins, and using the mechanisms for exclusion of beta-lactams by way of efflux pumps. Resistance may result from intrinsic properties of organisms, through gene mutations, and through plasmid- and transposon-specified genes.

Interactions and regulation (reference wiring, genes placed by orthology):
* Key: -> activation, -| inhibition, => induced expression, =| repressed expression, --- binding, -+- dissociation, ..> indirect effect, -/- lost interaction, ... state change.
* IE160_00235 [penP] -| beta-Lactam antibiotics
* beta-Lactam antibiotics -| IE160_06885 [ftsI]

Genes:
* IE160_08130: glycoside hydrolase family 3 protein [K01207; EC 3.2.1.52]
* IE160_06885: penicillin-binding protein 2 [K03587; EC 3.4.16.4]
* IE160_00235: serine hydrolase [K17836; EC 3.5.2.6]
